Phytohormone action > abscisic acid > biosynthesis
Oryza sativa ssp. japonica, MapMan bin assignment (PLAZA 5.0)

Identifier: 11.1.1
Parent bin: Phytohormone action > abscisic acid
Child terms with annotated genes: Phytohormone action > abscisic acid > biosynthesis > zeaxanthin epoxidase (ABA1) (1); Phytohormone action > abscisic acid > biosynthesis > neoxanthin synthase (ABA4) (1); Phytohormone action > abscisic acid > biosynthesis > neoxanthin biosynthesis cofactor (NXD1) (1); Phytohormone action > abscisic acid > biosynthesis > neoxanthin cleavage protein (3); Phytohormone action > abscisic acid > biosynthesis > xanthoxin oxidase (ABA2) (1); Phytohormone action > abscisic acid > biosynthesis > xanthoxin oxidase molybdopterin sulfurase (ABA3) (1); Phytohormone action > abscisic acid > biosynthesis > abscisic aldehyde oxidase (6)

Phytohormone action > abscisic acid > biosynthesis > zeaxanthin epoxidase (ABA1) (1):
- LOC4335984 (zeaxanthin epoxidase, chloroplastic-like)

Phytohormone action > abscisic acid > biosynthesis > neoxanthin synthase (ABA4) (1):
- MHZ4 (protein MAO HUZI 4, chloroplastic-like)

Phytohormone action > abscisic acid > biosynthesis > neoxanthin biosynthesis cofactor (NXD1) (1):
LOC4349027

Phytohormone action > abscisic acid > biosynthesis > neoxanthin cleavage protein (3):
LOC4342424 LOC4333566 LOC9270250

Phytohormone action > abscisic acid > biosynthesis > xanthoxin oxidase (ABA2) (1):
- LOC4334535 (zerumbone synthase)

Phytohormone action > abscisic acid > biosynthesis > xanthoxin oxidase molybdopterin sulfurase (ABA3) (1):
LOC4341801

Phytohormone action > abscisic acid > biosynthesis > abscisic aldehyde oxidase (6):
- LOC4342479 (indole-3-acetaldehyde oxidase)
- LOC4334382 (probable aldehyde oxidase 2)
- LOC4342932 (probable aldehyde oxidase 4)
- LOC4334381 (probable aldehyde oxidase 3)
- LOC4348072 (probable aldehyde oxidase 1)
- LOC4342930 (putative aldehyde oxidase-like protein)
